A KEGG organism pathway
Organism: Rossellomorea sp. y25 (Prokaryotes > Bacteria > Bacilli > Rossellomorea)
Genes are placed on KEGG's reference pathway by orthology. The organism may not use every step.

Reaction sequence 1 (genes listed for only part of it)
Step 1: Sulfur-carrier protein => Adenylyl-[sulfur-carrier protein]. Sulfur-carrier protein + ATP <=> Adenylyl-[sulfur-carrier protein] + Diphosphate (R07459, EC 2.7.7.73). Catalysed by sulfur carrier protein ThiS adenylyltransferase: V2W31_12335.
Step 2: Adenylyl-[sulfur-carrier protein] => Thiocarboxy-[sulfur-carrier protein]. [Enzyme]-S-sulfanylcysteine + Adenylyl-[sulfur-carrier protein] + Reduced acceptor <=> AMP + Thiocarboxy-[sulfur-carrier protein] + [Enzyme]-cysteine + Acceptor (R07461, EC 2.8.1.4). Catalysed by tRNA uracil 4-sulfurtransferase: thiI (V2W31_17990).
Step 3: New starting compound: Glycine => Iminoglycine. Glycine + Oxygen <=> Iminoglycine + Hydrogen peroxide (R07463, EC 1.4.3.19). Catalysed by glycine oxidase: thiO (V2W31_12350).
Step 4: 1-Deoxy-D-xylulose 5-phosphate + Iminoglycine + Thiocarboxy-[sulfur-carrier protein] => 2-[(2R,5Z)-2-Carboxy-4-methylthiazol-5(2H)-ylidene]ethyl phosphate. 1-Deoxy-D-xylulose 5-phosphate + Iminoglycine + Thiocarboxy-[sulfur-carrier protein] <=> 2-[(2R,5Z)-2-Carboxy-4-methylthiazol-5(2H)-ylidene]ethyl phosphate + Sulfur-carrier protein + 2 H2O (R10247, EC 2.8.1.10). Catalysed by thiazole synthase: V2W31_12340.
Step 5: 2-[(2R,5Z)-2-Carboxy-4-methylthiazol-5(2H)-ylidene]ethyl phosphate <=> 2-(2-Carboxy-4-methylthiazol-5-yl)ethyl phosphate (R09977, EC 5.3.99.10). Catalysed by thiazole tautomerase (transcriptional regulator TenI): V2W31_12355.
Step 6: New starting compound: Aminoimidazole ribotide => 4-Amino-2-methyl-5-(phosphooxymethyl)pyrimidine. Aminoimidazole ribotide + S-Adenosyl-L-methionine <=> 4-Amino-2-methyl-5-(phosphooxymethyl)pyrimidine + 5'-Deoxyadenosine + L-Methionine + Formate + CO (R03472, EC 4.1.99.17). Catalysed by phosphomethylpyrimidine synthase: thiC (V2W31_18420).
Step 7: 4-Amino-2-methyl-5-(phosphooxymethyl)pyrimidine => 4-Amino-5-hydroxymethyl-2-methylpyrimidine diphosphate. ATP + 4-Amino-2-methyl-5-(phosphooxymethyl)pyrimidine <=> ADP + 4-Amino-5-hydroxymethyl-2-methylpyrimidine diphosphate (R04509, EC 2.7.4.7). Catalysed by hydroxymethylpyrimidine/phosphomethylpyrimidine kinase: thiD (V2W31_12330).
Step 8: 4-Amino-5-hydroxymethyl-2-methylpyrimidine diphosphate + 2-(2-Carboxy-4-methylthiazol-5-yl)ethyl phosphate => Thiamin monophosphate. 4-Amino-5-hydroxymethyl-2-methylpyrimidine diphosphate + 2-(2-Carboxy-4-methylthiazol-5-yl)ethyl phosphate <=> Thiamin monophosphate + Diphosphate + CO2 (R10712, EC 2.5.1.3). Catalysed by thiamine-phosphate pyrophosphorylase: thiE (V2W31_12325).
Step 9: Thiamin monophosphate => Thiamin diphosphate. Reaction R00617. No gene is listed for this step.

Reaction sequence 2 (genes listed for only part of it)
Step 1: 5-(2-Hydroxyethyl)-4-methylthiazole => 4-Methyl-5-(2-phosphooxyethyl)thiazole. Reaction R04448. No gene is listed for this step.
Step 2: New starting compound: 4-Amino-5-hydroxymethyl-2-methylpyrimidine => 4-Amino-2-methyl-5-(phosphooxymethyl)pyrimidine. ATP + 4-Amino-5-hydroxymethyl-2-methylpyrimidine <=> ADP + 4-Amino-2-methyl-5-(phosphooxymethyl)pyrimidine (R03471, EC 2.7.1.49). Catalysed by hydroxymethylpyrimidine/phosphomethylpyrimidine kinase: thiD.
Step 3: 4-Amino-2-methyl-5-(phosphooxymethyl)pyrimidine => 4-Amino-5-hydroxymethyl-2-methylpyrimidine diphosphate. Reaction R04509 (thiD), as in step 7 of reaction sequence 1.
Step 4: 4-Amino-5-hydroxymethyl-2-methylpyrimidine diphosphate + 4-Methyl-5-(2-phosphooxyethyl)thiazole => Thiamin monophosphate. 4-Amino-5-hydroxymethyl-2-methylpyrimidine diphosphate + 4-Methyl-5-(2-phosphooxyethyl)thiazole <=> Diphosphate + Thiamin monophosphate (R03223, EC 2.5.1.3). Catalysed by thiamine-phosphate pyrophosphorylase: thiE.

Further reactions
  Thiamin monophosphate => Thiamine. Thiamin monophosphate + H2O <=> Thiamine + Orthophosphate (R02135, EC 3.1.3.1, 3.1.3.100). Catalysed by alkaline phosphatase: V2W31_19475, V2W31_21885; ribosome biogenesis GTPase / thiamine phosphate phosphatase: rsgA (V2W31_09690), rsgA (V2W31_13600), rsgA (V2W31_21375).
  Thiamine => Thiamin diphosphate. ATP + Thiamine <=> AMP + Thiamin diphosphate (R00619, EC 2.7.6.2). Catalysed by thiamine pyrophosphokinase: V2W31_09700.
  Thiamin diphosphate => Thiamin monophosphate. Thiamin diphosphate + H2O <=> Thiamin monophosphate + Orthophosphate (R00615, EC 3.6.1.-). Catalysed by ribosome biogenesis GTPase / thiamine phosphate phosphatase: rsgA.
  Thiamin diphosphate => Thiamin triphosphate. Thiamin diphosphate + ADP <=> Thiamin triphosphate + AMP (R11319, EC 2.7.4.3). Catalysed by adenylate kinase: V2W31_00840.
  Thiamine => 4-Amino-5-hydroxymethyl-2-methylpyrimidine + 5-(2-Hydroxyethyl)-4-methylthiazole. Thiamine + H2O <=> 4-Amino-5-hydroxymethyl-2-methylpyrimidine + 5-(2-Hydroxyethyl)-4-methylthiazole + H+ (R02133, EC 3.5.99.2). Catalysed by thiaminase (transcriptional activator TenA): tenA (V2W31_12375).
  4-Amino-5-aminomethyl-2-methylpyrimidine => 4-Amino-5-hydroxymethyl-2-methylpyrimidine. 4-Amino-5-aminomethyl-2-methylpyrimidine + H2O <=> 4-Amino-5-hydroxymethyl-2-methylpyrimidine + Ammonia (R09993, EC 3.5.99.2). Catalysed by thiaminase (transcriptional activator TenA): tenA.
  D-Glyceraldehyde 3-phosphate + Pyruvate => 1-Deoxy-D-xylulose 5-phosphate. Pyruvate + D-Glyceraldehyde 3-phosphate <=> 1-Deoxy-D-xylulose 5-phosphate + CO2 (R05636, EC 2.2.1.7). Catalysed by 1-deoxy-D-xylulose-5-phosphate synthase: dxs (V2W31_14860).
  [Enzyme]-cysteine + L-Cysteine => [Enzyme]-S-sulfanylcysteine. [Enzyme]-cysteine + L-Cysteine <=> [Enzyme]-S-sulfanylcysteine + L-Alanine (R07460, EC 2.8.1.7). Catalysed by cysteine desulfurase: V2W31_04500, V2W31_15860, V2W31_16070, V2W31_17995.

Name of this pathway: Thiamine metabolism - Rossellomorea sp. y25
KEGG pathway ross00730
Class: Metabolism > Metabolism of cofactors and vitamins
